A KEGG organism pathway
Organism: Lactococcus protaetiae (Prokaryotes > Bacteria > Bacilli > Lactococcus)
Projected from a reference pathway through KEGG orthologs, so not all of it need apply to this organism.

[Reaction sequence 1]
(1) 5-(2-Hydroxyethyl)-4-methylthiazole => 4-Methyl-5-(2-phosphooxyethyl)thiazole. ATP + 5-(2-Hydroxyethyl)-4-methylthiazole <=> ADP + 4-Methyl-5-(2-phosphooxyethyl)thiazole (R04448, EC 2.7.1.50). Catalysed by hydroxyethylthiazole kinase: thiM (FLP15_06010).
(2) New starting compound: 4-Amino-5-hydroxymethyl-2-methylpyrimidine => 4-Amino-2-methyl-5-(phosphooxymethyl)pyrimidine. ATP + 4-Amino-5-hydroxymethyl-2-methylpyrimidine <=> ADP + 4-Amino-2-methyl-5-(phosphooxymethyl)pyrimidine (R03471, EC 2.7.1.49). Catalysed by hydroxymethylpyrimidine/phosphomethylpyrimidine kinase: thiD (FLP15_06020).
(3) 4-Amino-2-methyl-5-(phosphooxymethyl)pyrimidine => 4-Amino-5-hydroxymethyl-2-methylpyrimidine diphosphate. ATP + 4-Amino-2-methyl-5-(phosphooxymethyl)pyrimidine <=> ADP + 4-Amino-5-hydroxymethyl-2-methylpyrimidine diphosphate (R04509, EC 2.7.4.7). Catalysed by hydroxymethylpyrimidine/phosphomethylpyrimidine kinase: thiD.
(4) 4-Amino-5-hydroxymethyl-2-methylpyrimidine diphosphate + 4-Methyl-5-(2-phosphooxyethyl)thiazole => Thiamin monophosphate. 4-Amino-5-hydroxymethyl-2-methylpyrimidine diphosphate + 4-Methyl-5-(2-phosphooxyethyl)thiazole <=> Diphosphate + Thiamin monophosphate (R03223, EC 2.5.1.3). Catalysed by thiamine-phosphate pyrophosphorylase: thiE (FLP15_06025).

[Further reactions]
Adenylyl-[sulfur-carrier protein] => Thiocarboxy-[sulfur-carrier protein]. [Enzyme]-S-sulfanylcysteine + Adenylyl-[sulfur-carrier protein] + Reduced acceptor <=> AMP + Thiocarboxy-[sulfur-carrier protein] + [Enzyme]-cysteine + Acceptor (R07461, EC 2.8.1.4). Catalysed by tRNA uracil 4-sulfurtransferase: thiI (FLP15_04780).
4-Amino-5-hydroxymethyl-2-methylpyrimidine diphosphate + 2-(2-Carboxy-4-methylthiazol-5-yl)ethyl phosphate => Thiamin monophosphate. 4-Amino-5-hydroxymethyl-2-methylpyrimidine diphosphate + 2-(2-Carboxy-4-methylthiazol-5-yl)ethyl phosphate <=> Thiamin monophosphate + Diphosphate + CO2 (R10712, EC 2.5.1.3). Catalysed by thiamine-phosphate pyrophosphorylase: thiE.
Thiamin monophosphate => Thiamine. Thiamin monophosphate + H2O <=> Thiamine + Orthophosphate (R02135, EC 3.1.3.100). Catalysed by ribosome biogenesis GTPase / thiamine phosphate phosphatase: rsgA (FLP15_00285).
Thiamin diphosphate => Thiamin monophosphate. Thiamin diphosphate + H2O <=> Thiamin monophosphate + Orthophosphate (R00615, EC 3.6.1.-). Catalysed by ribosome biogenesis GTPase / thiamine phosphate phosphatase: rsgA.
Thiamin diphosphate => Thiamin triphosphate. Thiamin diphosphate + ADP <=> Thiamin triphosphate + AMP (R11319, EC 2.7.4.3). Catalysed by adenylate kinase: FLP15_01020.
D-Glyceraldehyde 3-phosphate + Pyruvate => 1-Deoxy-D-xylulose 5-phosphate. Pyruvate + D-Glyceraldehyde 3-phosphate <=> 1-Deoxy-D-xylulose 5-phosphate + CO2 (R05636, EC 2.2.1.7). Catalysed by 1-deoxy-D-xylulose-5-phosphate synthase: FLP15_11375.
[Enzyme]-cysteine + L-Cysteine => [Enzyme]-S-sulfanylcysteine. [Enzyme]-cysteine + L-Cysteine <=> [Enzyme]-S-sulfanylcysteine + L-Alanine (R07460, EC 2.8.1.7). Catalysed by cysteine desulfurase: FLP15_05230, FLP15_12400.

The pathway described above: Thiamine metabolism - Lactococcus protaetiae
KEGG pathway lack00730
Class: Metabolism > Metabolism of cofactors and vitamins

[Modules complete in this genome]
Thiamine salvage pathway, HMP/HET => TMP (M00899)
